Biotin biosynthesis in Aspergillus pseudonomiae

Class: Cofactor biosynthesis. Proteins placed by automatic annotation (unreviewed entries).

Other members. Genes: BDV37DRAFT_180871 (A0A5N6I524), BDV37DRAFT_254887 (A0A5N7D520)
